Generation of precursor metabolites and energy

Organism: Olea europaea
Source: Plant Reactome R-OEU-2961031; GO: generation of precursor metabolites and energy (GO:0006091)

Inferred computationally, by protein orthology, from the curated rice pathway; names of forms and residue numbers follow that pathway's proteins.

Part of: Metabolism and regulation
Contains the pathways:
- Mitochondrial pyruvate metabolism
- TCA cycle (plant)

Members (sub-pathways included) (43): OE9A006664, OE9A015144, OE9A015830, OE9A016004, OE9A018092, OE9A021660, OE9A022116, OE9A025182, OE9A026118, OE9A028130, OE9A030184, OE9A033111, OE9A033850, OE9A037677, OE9A038768, OE9A049525, OE9A054582, OE9A055273, OE9A055414, OE9A058085, OE9A058161, OE9A059760, OE9A060988, OE9A062740, OE9A066354, OE9A067057, OE9A068558, OE9A072576, OE9A073281, OE9A073491, OE9A079975, OE9A081905, OE9A082981, OE9A091953, OE9A092118, OE9A098042, OE9A104091, OE9A105147, OE9A105564, OE9A107681, OE9A112239, OE9A114902, OE9A115606